1,6-anhydro-N-acetylmuramate degradation in Paralcaligenes ureilyticus

Class: Amino-sugar metabolism. Proteins placed by automatic annotation (unreviewed entries).

Member: anhydro-N-acetylmuramic acid kinase (EC 2.7.1.170). Genes: anmK (EDC26_104311, A0A4R3M6U5)
  1,6-anhydro-N-acetyl-beta-muramate + ATP + H2O = N-acetyl-D-muramate 6-phosphate + ADP + H(+) [RHEA:24952]
